Pathway: Arginine biosynthesis - Leuconostoc pseudomesenteroides
KEGG pathway lpse00220
Organism: Leuconostoc pseudomesenteroides (Prokaryotes > Bacteria > Bacilli > Leuconostoc)
Genes are placed on KEGG's reference pathway by orthology. The organism may not use every step.
Class: Metabolism > Amino acid metabolism

## Ornithine biosynthesis, glutamate => ornithine (module M00028, complete in this genome)
1. L-Glutamate => N-Acetyl-L-glutamate. Acetyl-CoA + L-Glutamate <=> CoA + N-Acetyl-L-glutamate (R00259, EC 2.3.1.1). Catalysed by glutamate N-acetyltransferase / amino-acid N-acetyltransferase: argJ (FGL85_02000).
2. N-Acetyl-L-glutamate => N-Acetyl-L-glutamate 5-phosphate. ATP + N-Acetyl-L-glutamate <=> ADP + N-Acetyl-L-glutamate 5-phosphate (R02649, EC 2.7.2.8). Catalysed by acetylglutamate kinase: argB (FGL85_02005).
3. N-Acetyl-L-glutamate 5-phosphate => N-Acetyl-L-glutamate 5-semialdehyde. N-Acetyl-L-glutamate 5-semialdehyde + Orthophosphate + NADP+ <=> N-Acetyl-L-glutamate 5-phosphate + NADPH + H+ (R03443, EC 1.2.1.38). Catalysed by N-acetyl-gamma-glutamyl-phosphate reductase: FGL85_01995.
4. N-Acetyl-L-glutamate 5-semialdehyde => N-Acetylornithine. N-Acetylornithine + 2-Oxoglutarate <=> N-Acetyl-L-glutamate 5-semialdehyde + L-Glutamate (R02283, EC 2.6.1.11). Catalysed by acetylornithine/N-succinyldiaminopimelate aminotransferase: FGL85_02010.
5. N-Acetylornithine <=> L-Ornithine. N-Acetylornithine + L-Glutamate <=> L-Ornithine + N-Acetyl-L-glutamate (R02282, EC 2.3.1.35). Catalysed by glutamate N-acetyltransferase / amino-acid N-acetyltransferase: argJ.

## Arginine biosynthesis, ornithine => arginine (module M00844, complete in this genome)
1. Carbamoyl phosphate + L-Ornithine => L-Citrulline. Carbamoyl phosphate + L-Ornithine <=> Orthophosphate + L-Citrulline (R01398, EC 2.1.3.3). Catalysed by ornithine carbamoyltransferase: argF (FGL85_09680).
2. L-Citrulline + L-Aspartate => N-(L-Arginino)succinate. ATP + L-Citrulline + L-Aspartate <=> AMP + Diphosphate + N-(L-Arginino)succinate (R01954, EC 6.3.4.5). Catalysed by argininosuccinate synthase: FGL85_09690.
3. N-(L-Arginino)succinate => L-Arginine + Fumarate. N-(L-Arginino)succinate <=> Fumarate + L-Arginine (R01086, EC 4.3.2.1). Catalysed by argininosuccinate lyase: argH (FGL85_09685).

## Ornithine-ammonia cycle (module M00978, partly present)
1. Ammonia => L-Glutamine. ATP + L-Glutamate + Ammonia <=> ADP + Orthophosphate + L-Glutamine (R00253, EC 6.3.1.2). Catalysed by glutamine synthetase: glnA (FGL85_06195).
2. L-Glutamine => Carbamoyl phosphate. 2 ATP + L-Glutamine + HCO3- + H2O <=> 2 ADP + Orthophosphate + L-Glutamate + Carbamoyl phosphate (R00575, EC 6.3.5.5). Catalysed by carbamoyl-phosphate synthase large subunit: FGL85_09280, carB (FGL85_06375); carbamoyl-phosphate synthase small subunit: FGL85_09285, FGL85_06370.
3. Carbamoyl phosphate => L-Citrulline. Reaction R01398 (argF), as in step 1 of module M00844.
4. L-Citrulline => N-(L-Arginino)succinate. Reaction R01954 (FGL85_09690), as in step 2 of module M00844.
5. N-(L-Arginino)succinate => L-Arginine. Reaction R01086 (argH), as in step 3 of module M00844.
6. L-Arginine => CO2 + Ammonia. Reaction R13308. No gene is listed for this step.

## Further reactions
  L-Glutamine => Ammonia. L-Glutamine + H2O <=> L-Glutamate + Ammonia (R00256, EC 3.5.1.2, 6.3.5.5). Catalysed by carbamoyl-phosphate synthase large subunit: FGL85_09280, carB; carbamoyl-phosphate synthase small subunit: FGL85_09285, FGL85_06370; phosphoribosylformylglycinamidine synthase subunit PurQ / glutaminase: purQ (FGL85_06220).

## Modules complete in this genome
  Ornithine biosynthesis, glutamate => ornithine (M00028)
  Arginine biosynthesis, ornithine => arginine (M00844)
